A KEGG organism pathway
Organism: Pseudomonas anuradhapurensis (Prokaryotes > Bacteria > other Gammaproteobacteria > Pseudomonas)
Projected from a reference pathway through KEGG orthologs, so not all of it need apply to this organism.

[Genes]
- HU763_023275: RNA pyrophosphohydrolase [K08311; EC 3.6.1.-]
- rne (HU763_007640): ribonuclease E [K08300; EC 3.1.26.12]
- rhlB (HU763_020275): ATP-dependent RNA helicase RhlB [K03732; EC 5.6.2.7]
- eno (HU763_005930): phosphopyruvate hydratase [K01689; EC 4.2.1.11]
- pnp (HU763_021040): polyribonucleotide nucleotidyltransferase [K00962; EC 2.7.7.8]
- HU763_022325: DEAD/DEAH box helicase [K11927; EC 5.6.2.7]
- HU763_021290: DEAD/DEAH box helicase [K11927; EC 5.6.2.7]
- rnr (HU763_021860): ribonuclease R [K12573; EC 3.1.13.1]
- HU763_007490: DEAD/DEAH box helicase [K05592; EC 5.6.2.7]
- recQ (HU763_017535): DNA helicase RecQ [K03654; EC 5.6.2.4]
- rho (HU763_023640): transcription termination factor Rho [K03628]
- dnaK (HU763_021150): molecular chaperone DnaK [K04043]
- groL (HU763_019950): chaperonin GroEL [K04077; EC 5.6.1.7]
- groL (HU763_011155): chaperonin GroEL [K04077; EC 5.6.1.7]
- hfq (HU763_021920): RNA chaperone Hfq [K03666]
- ppk1 (HU763_023655): polyphosphate kinase 1 [K00937; EC 2.7.4.1]
- ppk2 (HU763_001300): polyphosphate kinase 2 [K22468; EC 2.7.4.34]
- ppk2 (HU763_003805): polyphosphate kinase 2 [K22468; EC 2.7.4.34]
- HU763_020985: polynucleotide adenylyltransferase PcnB [K00970; EC 2.7.7.19]

Name of this pathway: RNA degradation - Pseudomonas anuradhapurensis
KEGG pathway panh03018
Class: Genetic Information Processing > Folding, sorting and degradation
